Organism: Solanum lycopersicum
Source: MapMan bin assignment (MapMan store resource 539)

ATL-subclass (66):
LOC101244650, LOC101244827, LOC101245506, LOC101245900, LOC101247279, LOC101247705, LOC101248283, LOC101248916, LOC101249928, LOC101250098, LOC101250143, LOC101251027, LOC101251870, LOC101251958, LOC101251996, LOC101252244, LOC101253750, LOC101254104, LOC101254466, LOC101256944, LOC101257278, LOC101258788, LOC101260171, LOC101260465, LOC101260687,
LOC101260833, LOC101260986, LOC101261867, LOC101262287, LOC101262950, LOC101263351, LOC101264584, LOC101265719, LOC101265820, LOC101267385, LOC101267557, LOC101267886, LOC101268152, LOC101268474, LOC104646781, LOC104647381, LOC104649382, Solyc01g081040, Solyc01g095810, Solyc01g095840, Solyc01g105620, Solyc01g109200, Solyc02g067680, Solyc03g005490, Solyc04g074820,
Solyc05g055140, Solyc06g007230, Solyc06g051250, Solyc06g061250, Solyc06g150136, Solyc07g053420, Solyc08g005110, Solyc08g076800, Solyc10g008080, Solyc11g005280, Solyc11g005290, Solyc11g006450, Solyc11g010330, Solyc11g066510, Solyc11g073170, Solyc12g007320

BTL-subclass (8):
- LOC101265464 (probable E3 ubiquitin-protein ligase RHC1A)
- LOC101260762 (E3 ubiquitin-protein ligase CIP8)
- Solyc03g098590
- Solyc06g005650
- LOC101256865 (probable E3 ubiquitin-protein ligase RHC2A)
- LOC101264918 (E3 ubiquitin-protein ligase RING1-like)
- LOC101254413 (probable E3 ubiquitin-protein ligase RHC1A)
- Solyc01g050040

CTL-subclass (18):
LOC101266656 LOC101244847 Solyc05g008840 Solyc07g062720 LOC101263062 LOC101249818 LOC101251666 LOC101260877 LOC101252535 LOC101255658 LOC101262398 Solyc12g010500 LOC101255868 Solyc01g107930 LOC101251216 LOC101263764 LOC101255962 LOC101266907

Subgroup 4 (2):
- LOC101253672 (BRAP2 RING ZnF UBP domain-containing protein 2)
- Solyc07g008050

Subgroup 6 (2):
AdBiL Solyc05g054290

Subgroup 7 (4):
LOC101253241, LOC101263708, Solyc04g008020, Solyc12g056400

Subgroup 8 (2):
LOC101250533, LOC101254407

Subgroup 9 (4):
- LOC101245380 (E3 ubiquitin-protein ligase At1g63170-like)
- LOC101245430 (E3 ubiquitin-protein ligase-like protein)
- LOC101248749 (E3 ubiquitin-protein ligase At4g11680)
- LOC101251310 (E3 ubiquitin-protein ligase At1g63170)

MapMan bin: Protein homeostasis > ubiquitin-proteasome system > ubiquitin-fold protein conjugation > ubiquitin conjugation (ubiquitylation) > ubiquitin-ligase E3 activities > RING-domain E3 ligase activities > RING-H2-class ligase activities
Identifier: 19.2.2.1.4.3.3
Parent bin: Protein homeostasis > ubiquitin-proteasome system > ubiquitin-fold protein conjugation > ubiquitin conjugation (ubiquitylation) > ubiquitin-ligase E3 activities > RING-domain E3 ligase activities
Child terms with annotated genes: Protein homeostasis > ubiquitin-proteasome system > ubiquitin-fold protein conjugation > ubiquitin conjugation (ubiquitylation) > ubiquitin-ligase E3 activities > RING-domain E3 ligase activities > RING-H2-class ligase activities > ATL-subclass ligase (66); Protein homeostasis > ubiquitin-proteasome system > ubiquitin-fold protein conjugation > ubiquitin conjugation (ubiquitylation) > ubiquitin-ligase E3 activities > RING-domain E3 ligase activities > RING-H2-class ligase activities > BTL-subclass ligase (8); Protein homeostasis > ubiquitin-proteasome system > ubiquitin-fold protein conjugation > ubiquitin conjugation (ubiquitylation) > ubiquitin-ligase E3 activities > RING-domain E3 ligase activities > RING-H2-class ligase activities > CTL-subclass ligase (18); Protein homeostasis > ubiquitin-proteasome system > ubiquitin-fold protein conjugation > ubiquitin conjugation (ubiquitylation) > ubiquitin-ligase E3 activities > RING-domain E3 ligase activities > RING-H2-class ligase activities > ubiquitin protein ligase (BRIZ) (2); Protein homeostasis > ubiquitin-proteasome system > ubiquitin-fold protein conjugation > ubiquitin conjugation (ubiquitylation) > ubiquitin-ligase E3 activities > RING-domain E3 ligase activities > RING-H2-class ligase activities > ubiquitin protein ligase (RFI2) (2); Protein homeostasis > ubiquitin-proteasome system > ubiquitin-fold protein conjugation > ubiquitin conjugation (ubiquitylation) > ubiquitin-ligase E3 activities > RING-domain E3 ligase activities > RING-H2-class ligase activities > ubiquitin protein ligase (RIE1) (4); Protein homeostasis > ubiquitin-proteasome system > ubiquitin-fold protein conjugation > ubiquitin conjugation (ubiquitylation) > ubiquitin-ligase E3 activities > RING-domain E3 ligase activities > RING-H2-class ligase activities > ubiquitin protein ligase (BRH) (2); Protein homeostasis > ubiquitin-proteasome system > ubiquitin-fold protein conjugation > ubiquitin conjugation (ubiquitylation) > ubiquitin-ligase E3 activities > RING-domain E3 ligase activities > RING-H2-class ligase activities > ubiquitin protein ligase (DRR1) (4)
